NAD biosynthesis I (from aspartate)

Organism: Prunus avium
Source: Plant Reactome R-PAV-1119384

Inferred computationally, by protein orthology, from the curated rice pathway; names of forms and residue numbers follow that pathway's proteins.

Parent pathway: Cofactor biosyntheses

Steps (the source gives no order):

Reaction 1: O2+L-aspartate->H2O2+iminoaspartate
Inputs: L-Asp [cytosol] + O2 [cytosol]
Outputs: iminoaspartate [cytoplasm] + H2O2 [cytosol]
Enzyme or catalyst: Pav_sc0000009.1_g410.1.mk [cytosol], oxidoreductase activity, acting on the CH-NH2 group of donors, oxygen as acceptor (EC 1.4.3)
Where:
  L-Asp = L-aspartate(1-)
  iminoaspartate = iminoaspartic acid

Reaction 2: Nicotinate-nucleotide pyrophosphorylase (carboxylating)
Inputs: PRPP + QUIN
Outputs: CO2 + PPi + NAMN
Compartment: cytosol
Enzyme or catalyst: QPT, nicotinate-nucleotide diphosphorylase (carboxylating) activity (EC 2.4.2.19)
Where:
  PRPP = 5-O-phosphonato-alpha-D-ribofuranosyl diphosphate(5-)
  QUIN = quinolinate(2-)
  NAMN = nicotinate D-ribonucleotide(2-)

Reaction 3: NAD(+) synthetase (glutamine-hydrolysing)
Inputs: ATP + H2O + L-Gln + NAAD
Outputs: AMP + L-Glu + NAD+ + PPi
Compartment: cytosol
Enzyme or catalyst: Pav_sc0000652.1_g170.1.mk, NAD+ synthase (glutamine-hydrolyzing) activity (EC 6.3.5.1)
Where:
  L-Gln = L-glutamine zwitterion
  NAAD = deamido-NAD(2-)
  L-Glu = L-glutamate(1-)

Participating genes (3): Pav_sc0000009.1_g410.1.mk, Pav_sc0000652.1_g170.1.mk, QPT